D-alanine biosynthesis in Saccharopolyspora terrae

Class: Amino-acid biosynthesis. Proteins placed by automatic annotation (unreviewed entries).

Sub-pathway: D-alanine from L-alanine
Step 1 of 1: alanine racemase (EC 5.1.1.1). Genes: E1181_19970 (A0A4R4VDQ2)
  L-alanine = D-alanine [RHEA:20249]
